Fructose and mannose metabolism - Ligilactobacillus salivarius CECT 5713
KEGG pathway lsi00051
Organism: Ligilactobacillus salivarius CECT 5713 (Prokaryotes > Bacteria > Bacilli > Ligilactobacillus)
Genes are placed on KEGG's reference pathway by orthology. The organism may not use every step.
Class: Metabolism > Carbohydrate metabolism

Reactions:
  D-Fructose 6-phosphate <=> D-Mannose 6-phosphate. D-Mannose 6-phosphate <=> D-Fructose 6-phosphate (R00772, EC 5.3.1.8). Catalysed by mannose-6-phosphate isomerase: manA (HN6_01356).
  D-Fructose => D-Fructose 6-phosphate. ATP + D-Fructose <=> ADP + D-Fructose 6-phosphate (R00760, EC 2.7.1.4). Catalysed by fructokinase: HN6_01218.
  D-Fructose 6-phosphate => D-Fructose 1,6-bisphosphate. ATP + D-Fructose 6-phosphate <=> ADP + D-Fructose 1,6-bisphosphate (R00756, EC 2.7.1.11). Catalysed by 6-phosphofructokinase 1: pfkA (HN6_00717).
  D-Fructose 1,6-bisphosphate => D-Fructose 6-phosphate. D-Fructose 1,6-bisphosphate + H2O <=> D-Fructose 6-phosphate + Orthophosphate (R00762, EC 3.1.3.11). Catalysed by fructose-1,6-bisphosphatase III: HN6_01646.
  D-Fructose 1,6-bisphosphate <=> D-Glyceraldehyde 3-phosphate. D-Fructose 1,6-bisphosphate <=> Glycerone phosphate + D-Glyceraldehyde 3-phosphate (R01068, EC 4.1.2.13). Catalysed by fructose-bisphosphate aldolase, class II: fba (HN6_00360).
  D-Glyceraldehyde 3-phosphate <=> Glycerone phosphate (R01015, EC 5.3.1.1). Catalysed by triosephosphate isomerase (TIM): tpiA (HN6_00964).
  D-Fructose 1-phosphate <=> Glycerone phosphate + D-Glyceraldehyde (R02568, EC 4.1.2.13). Catalysed by fructose-bisphosphate aldolase, class II: fba.
  D-Fructose 1-phosphate => D-Fructose 1,6-bisphosphate. ATP + D-Fructose 1-phosphate <=> ADP + D-Fructose 1,6-bisphosphate (R13203, EC 2.7.1.56). Catalysed by 1-phosphofructokinase: fruK (HN6_00139).
  D-Fructose => D-Fructose 1-phosphate. Protein N(pi)-phospho-L-histidine + D-Fructose <=> Protein histidine + D-Fructose 1-phosphate (R03232, EC 2.7.1.202). Catalysed by fructose PTS system EIIA component: fruA (HN6_00140).
  D-Mannose => D-Mannose 6-phosphate. Protein N(pi)-phospho-L-histidine + D-Mannose <=> Protein histidine + D-Mannose 6-phosphate (R02630, EC 2.7.1.191). Catalysed by mannose PTS system EIIA component: manX (HN6_00078), manX (HN6_00576); mannose PTS system EIIC component: HN6_00079, HN6_00577, HN6_01433, HN6_01673; mannose PTS system EIID component: HN6_00080, HN6_00578, HN6_01432, HN6_01672.
  L-Rhamnose <=> L-Rhamnulose (R02437, EC 5.3.1.14). Catalysed by L-rhamnose isomerase: HN6_01530.
  L-Rhamnulose => L-Rhamnulose 1-phosphate. ATP + L-Rhamnulose <=> ADP + L-Rhamnulose 1-phosphate (R03014, EC 2.7.1.5). Catalysed by rhamnulokinase: rhaB (HN6_01529).
  L-Rhamnulose 1-phosphate => (S)-Lactaldehyde + Glycerone phosphate. L-Rhamnulose 1-phosphate <=> Glycerone phosphate + (S)-Lactaldehyde (R02263, EC 4.1.2.19). Catalysed by rhamnulose-1-phosphate aldolase: araD (HN6_01531).
  D-Sorbitol => Sorbitol 6-phosphate. Protein N(pi)-phospho-L-histidine + D-Sorbitol <=> Protein histidine + Sorbitol 6-phosphate (R05820, EC 2.7.1.198). Catalysed by glucitol/sorbitol PTS system EIIB component: HN6_01637; glucitol/sorbitol PTS system EIIC component: HN6_01637, HN6_01638.
  Sorbitol 6-phosphate <=> D-Fructose 6-phosphate. Sorbitol 6-phosphate + NAD+ <=> D-Fructose 6-phosphate + NADH + H+ (R07133, EC 1.1.1.140). Catalysed by sorbitol-6-phosphate 2-dehydrogenase: HN6_01641.
  D-Mannitol 1-phosphate <=> D-Fructose 6-phosphate. D-Mannitol 1-phosphate + NAD+ <=> D-Fructose 6-phosphate + NADH + H+ (R00758, EC 1.1.1.17). Catalysed by mannitol-1-phosphate 5-dehydrogenase: mtlD (HN6_01359).
  Mannitol => D-Mannitol 1-phosphate. Protein N(pi)-phospho-L-histidine + Mannitol <=> Protein histidine + D-Mannitol 1-phosphate (R02704, EC 2.7.1.197). Catalysed by mannitol PTS system EIICBA or EIICB component: mtlA (HN6_01360).

Compounds on the reference map, across all species:
D-Fructose 6-phosphate; D-Fructose; GDP-mannose; Glycerone phosphate; D-Glyceraldehyde 3-phosphate; D-Mannose; (S)-Lactate; L-Sorbose; alpha-D-Glucose; D-Mannose 6-phosphate; GDP-L-fucose; D-Fructose 1,6-bisphosphate; Mannitol; (S)-Lactaldehyde; Mannan; L-Rhamnose; D-Glyceraldehyde; D-Mannose 1-phosphate; D-Mannitol 1-phosphate; beta-D-Fructose 2,6-bisphosphate; D-Sorbitol; L-Rhamnulose; GDP-D-mannuronate; L-Fucose; D-Fructose 1-phosphate; Sorbitol 6-phosphate; L-Fuculose 1-phosphate; L-Rhamnulose 1-phosphate; GDP-4-dehydro-6-deoxy-D-mannose; Fructan; D-Allose; L-Fuconate; L-Fuculose; (Alginate)n; L-Rhamnonate; L-Rhamnofuranose; 1,4-beta-D-Mannan; Sorbose 1-phosphate; D-Allose 6-phosphate; GDP-6-deoxy-D-talose; L-Fucose 1-phosphate; L-Rhamnono-1,4-lactone; GDP-6-deoxy-D-mannose; beta-D-Fructose 2-phosphate; 2-Dehydro-3-deoxy-L-fuconate; 2-Dehydro-3-deoxy-L-rhamnonate; (beta-D-Mannuronate)n; Oligouronide with 4-deoxy-alpha-L-erythro-hex-4-enopyranuronosyl group; ADP-mannose; 2-(alpha-D-Mannosyl)-3-phosphoglycerate; 2-O-(alpha-D-Mannosyl)-D-glycerate; L-Fucono-1,5-lactone; D-Allulose 6-phosphate; 2,4-Diketo-3-deoxy-L-fuconate; beta-L-Fucopyranose

Related pathways:
  Glycolysis / Gluconeogenesis; Galactose metabolism; Ascorbate and aldarate metabolism; Amino sugar and nucleotide sugar metabolism; Pyruvate metabolism
